# LOC_Os02g51280 targets (part 2 of 3)

Organism: Oryza sativa Japonica Group
Source: PlantRegMap

Genes with the motif in their promoter, continued:
LOC_Os03g57500, LOC_Os04g44260, LOC_Os09g36030, LOC_Os07g07490, LOC_Os09g26590, LOC_Os01g66200, LOC_Os10g18470, LOC_Os06g32370, LOC_Os05g03780, LOC_Os12g01520, LOC_Os08g06020, LOC_Os12g34300, LOC_Os07g37150, LOC_Os04g38580, LOC_Os02g09060, LOC_Os10g08760, LOC_Os01g40910, LOC_Os06g48610, LOC_Os02g02940, LOC_Os05g19480, LOC_Os05g16540, LOC_Os07g25484, LOC_Os05g07070, LOC_Os01g27790, LOC_Os12g20260,
LOC_Os06g37770, LOC_Os08g25310, LOC_Os03g51220, LOC_Os09g31060, LOC_Os07g07240, LOC_Os02g16640, LOC_Os09g04720, LOC_Os07g02930, LOC_Os03g56810, LOC_Os11g45420, LOC_Os02g55940, LOC_Os10g29300, LOC_Os12g21570, LOC_Os02g33800, LOC_Os03g40250, LOC_Os04g31910, LOC_Os10g33920, LOC_Os11g45620, LOC_Os01g20710, LOC_Os03g22120, LOC_Os03g57569, LOC_Os02g53169, LOC_Os02g10750, LOC_Os05g33810, LOC_Os02g36974,
LOC_Os09g30200, LOC_Os01g15448, LOC_Os04g05070, LOC_Os04g51780, LOC_Os05g36920, LOC_Os12g15860, LOC_Os03g12170, LOC_Os03g19550, LOC_Os06g24320, LOC_Os09g36010, LOC_Os11g05070, LOC_Os07g07570, LOC_Os02g45760, LOC_Os02g03070, LOC_Os06g03430, LOC_Os07g18290, LOC_Os05g03240, LOC_Os01g19770, LOC_Os02g51570, LOC_Os11g08740, LOC_Os01g56940, LOC_Os02g02080, LOC_Os03g57890, LOC_Os07g39310, LOC_Os03g15360,
LOC_Os07g42994, LOC_Os12g13150, LOC_Os03g45250, LOC_Os05g11120, LOC_Os08g18110, LOC_Os09g17770, LOC_Os07g40760, LOC_Os07g02550, LOC_Os11g04700, LOC_Os01g62760, LOC_Os08g28960, LOC_Os04g52700, LOC_Os09g28530, LOC_Os11g05680, LOC_Os02g26580, LOC_Os09g29284, LOC_Os08g11220, LOC_Os03g21620, LOC_Os11g42030, LOC_Os10g40080, LOC_Os01g38750, LOC_Os10g35050, LOC_Os02g29540, LOC_Os10g39810, LOC_Os01g09665,
LOC_Os05g14830, LOC_Os10g32970, LOC_Os01g67054, LOC_Os12g33770, LOC_Os03g07370, LOC_Os11g01830, LOC_Os08g22330, LOC_Os02g27610, LOC_Os02g36870, LOC_Os04g18850, LOC_Os09g32968, LOC_Os04g35280, LOC_Os03g48000, LOC_Os03g30040, LOC_Os02g06320, LOC_Os03g49930, LOC_Os03g19500, LOC_Os11g41700, LOC_Os08g13820, LOC_Os01g53340, LOC_Os03g11490, LOC_Os01g51530, LOC_Os11g34690, LOC_Os11g14020, LOC_Os01g72310,
LOC_Os10g39280, LOC_Os05g04760, LOC_Os05g33170, LOC_Os10g41200, LOC_Os04g47130, LOC_Os01g14810, LOC_Os12g41715, LOC_Os10g08400, LOC_Os05g10900, LOC_Os11g34300, LOC_Os02g57250, LOC_Os05g03450, LOC_Os07g10040, LOC_Os04g54940, LOC_Os07g46420, LOC_Os05g04510, LOC_Os12g38180, LOC_Os04g33780, LOC_Os05g49250, LOC_Os08g35130, LOC_Os09g13740, LOC_Os12g31880, LOC_Os12g27340, LOC_Os12g36770, LOC_Os02g15050,
LOC_Os12g03350, LOC_Os04g58320, LOC_Os06g44380, LOC_Os07g44890, ChrSy.fgenesh.gene.9, LOC_Os10g01044, LOC_Os03g51270, LOC_Os06g39510, LOC_Os07g07900, LOC_Os08g10690, LOC_Os09g23399, LOC_Os08g02210, LOC_Os03g64280, LOC_Os03g19610, LOC_Os01g21320, LOC_Os06g32420, LOC_Os03g47804, LOC_Os12g35750, LOC_Os03g58240, LOC_Os05g11000, LOC_Os11g46280, LOC_Os03g45890, LOC_Os05g44350, LOC_Os02g09660, LOC_Os09g30000,
LOC_Os12g34170, LOC_Os02g20820, LOC_Os03g29045, LOC_Os06g27590, LOC_Os03g50380, LOC_Os01g16440, LOC_Os10g30850, LOC_Os01g15640, LOC_Os05g01870, LOC_Os04g27820, LOC_Os04g42720, LOC_Os10g09690, LOC_Os02g27780, LOC_Os07g04510, LOC_Os11g29380, LOC_Os10g31390, LOC_Os04g35670, LOC_Os03g56330, LOC_Os11g34870, LOC_Os09g12300, LOC_Os05g43830, LOC_Os01g19820, LOC_Os12g17010, LOC_Os09g10730, LOC_Os01g73560,
LOC_Os12g43930, LOC_Os06g33880, LOC_Os06g17490, LOC_Os03g31110, LOC_Os02g16529, LOC_Os11g25440, LOC_Os02g02500, LOC_Os12g18120, LOC_Os08g25560, LOC_Os07g17900, LOC_Os06g50180, LOC_Os09g39390, LOC_Os03g57830, LOC_Os04g04060, LOC_Os04g06460, LOC_Os04g32650, LOC_Os08g32200, LOC_Os02g24050, LOC_Os01g13024, LOC_Os05g14420, LOC_Os04g21250, LOC_Os08g29870, LOC_Os08g02920, LOC_Os04g14020, LOC_Os06g28560,
LOC_Os12g17680, LOC_Os10g31840, LOC_Os05g03800, LOC_Os05g40220, LOC_Os05g07230, LOC_Os02g54160, LOC_Os01g11820, LOC_Os09g36660, LOC_Os06g10320, LOC_Os07g08790, LOC_Os12g27520, LOC_Os03g29830, LOC_Os12g41634, LOC_Os02g24810, LOC_Os04g41630, LOC_Os03g44560, LOC_Os10g27360, LOC_Os12g30560, LOC_Os01g23160, LOC_Os04g18730, LOC_Os05g51710, LOC_Os07g05390, LOC_Os08g11900, LOC_Os08g23530, LOC_Os09g13530,
LOC_Os03g37250, LOC_Os05g06460, LOC_Os02g45590, LOC_Os03g60992, LOC_Os05g39180, LOC_Os08g38680, LOC_Os07g31100, LOC_Os06g23180, LOC_Os10g20500, LOC_Os02g02860, LOC_Os03g54070, LOC_Os07g16280, LOC_Os04g05460, LOC_Os06g41720, LOC_Os11g11030, LOC_Os05g43960, LOC_Os06g12380, LOC_Os01g10240, LOC_Os04g28074, LOC_Os04g08590, LOC_Os12g40400, LOC_Os01g46110, LOC_Os10g14940, LOC_Os05g35480, LOC_Os03g20800,
LOC_Os08g27070, LOC_Os04g23510, LOC_Os11g29370, LOC_Os11g37070, LOC_Os05g46220, LOC_Os08g28120, LOC_Os05g02750, LOC_Os03g26490, LOC_Os12g34960, LOC_Os11g17570, LOC_Os06g05980, LOC_Os01g64530, LOC_Os01g62800, LOC_Os06g01190, LOC_Os04g51400, LOC_Os07g33180, LOC_Os05g39590, LOC_Os07g29450, LOC_Os01g28980, LOC_Os01g06370, LOC_Os06g09620, LOC_Os01g46420, LOC_Os03g08330, LOC_Os03g02900, LOC_Os09g06360,
LOC_Os03g62360, LOC_Os11g26150, LOC_Os08g32570, LOC_Os06g29320, LOC_Os06g25540, LOC_Os08g27150, LOC_Os09g29150, LOC_Os09g31462, LOC_Os12g39320, LOC_Os11g10960, LOC_Os12g26700, LOC_Os03g18670, LOC_Os12g06180, LOC_Os12g42660, LOC_Os02g29220, LOC_Os02g13555, LOC_Os05g28150, LOC_Os06g42220, LOC_Os10g34550, LOC_Os08g44210, LOC_Os01g49110, LOC_Os10g30580, LOC_Os12g35020, LOC_Os05g33450, LOC_Os05g13430,
LOC_Os02g37694, LOC_Os01g05160, LOC_Os01g58300, LOC_Os09g20510, LOC_Os12g07470, LOC_Os03g59340, LOC_Os11g19100, LOC_Os09g20490, LOC_Os01g37825, LOC_Os09g36710, LOC_Os12g23090, LOC_Os02g28630, LOC_Os07g26700, LOC_Os04g17700, LOC_Os03g22270, LOC_Os12g05740, LOC_Os02g34730, LOC_Os06g46430, LOC_Os01g74630, LOC_Os01g43220, LOC_Os06g37620, LOC_Os02g44840, LOC_Os01g55010, LOC_Os12g04160, LOC_Os12g12880,
LOC_Os11g19220, LOC_Os08g17650, LOC_Os05g02300, LOC_Os03g22050, LOC_Os01g59790, LOC_Os08g01650, LOC_Os10g34704, LOC_Os04g13860, LOC_Os04g43180, LOC_Os03g59170, LOC_Os07g15190, LOC_Os01g12530, LOC_Os06g44000, LOC_Os08g33160, LOC_Os03g56010, LOC_Os03g02030, LOC_Os01g10610, LOC_Os05g32270, LOC_Os05g24560, LOC_Os05g02990, LOC_Os02g41850, LOC_Os07g07350, LOC_Os11g34450, LOC_Os03g19275, LOC_Os04g49940,
LOC_Os09g32972, LOC_Os05g11720, LOC_Os04g55130, LOC_Os09g30070, LOC_Os05g25550, LOC_Os01g43170, LOC_Os03g35894, LOC_Os08g35110, LOC_Os09g25530, LOC_Os01g37180, LOC_Os06g17280, LOC_Os05g44340, LOC_Os09g01940, LOC_Os10g05560, LOC_Os02g26120, LOC_Os03g24380, LOC_Os03g57840, LOC_Os01g50180, LOC_Os07g28280, LOC_Os03g30740, LOC_Os12g34094, LOC_Os09g24210, LOC_Os06g42210, LOC_Os03g32642, PP2C68,
LOC_Os08g25340, LOC_Os01g43040, LOC_Os06g04590, LOC_Os07g41370, LOC_Os08g40930, LOC_Os11g45520, LOC_Os02g51860, LOC_Os10g40920, LOC_Os05g12580, LOC_Os01g43860, LOC_Os09g06420, LOC_Os02g40210, LOC_Os02g32790, LOC_Os08g34940, LOC_Os01g70550, LOC_Os11g08970, LOC_Os10g33800, LOC_Os04g02670, LOC_Os11g22050, LOC_Os03g56600, LOC_Os03g50970, LOC_Os03g08390, LOC_Os05g35730, LOC_Os01g50730, LOC_Os05g45540,
LOC_Os06g10940, LOC_Os12g40260, LOC_Os06g32780, LOC_Os06g29270, LOC_Os01g10520, LOC_Os02g42585, LOC_Os08g05140, LOC_Os09g13600, LOC_Os08g38410, LOC_Os01g73990, LOC_Os06g47620, LOC_Os07g30930, LOC_Os11g24310, LOC_Os08g41400, LOC_Os07g14620, LOC_Os06g09010, LOC_Os07g13500, LOC_Os02g20410, LOC_Os08g23280, LOC_Os01g55990, LOC_Os01g06400, LOC_Os07g42632, LOC_Os02g54580, LOC_Os05g49270, LOC_Os02g16600,
LOC_Os05g02700, LOC_Os12g01680, LOC_Os04g23500, LOC_Os12g02430, LOC_Os02g45410, LOC_Os09g03480, LOC_Os07g13140, LOC_Os05g18180, LOC_Os08g27850, LOC_Os06g01680, LOC_Os07g28900, LOC_Os07g48100, LOC_Os04g16900, LOC_Os10g09700, LOC_Os11g26160, LOC_Os03g21510, LOC_Os04g47960, LOC_Os01g25660, LOC_Os03g25680, LOC_Os08g22740, LOC_Os08g19660, LOC_Os06g14040, LOC_Os07g36400, LOC_Os01g13930, LOC_Os08g04610,
LOC_Os11g08480, LOC_Os04g27950, LOC_Os12g05550, LOC_Os12g39060, LOC_Os09g09090, LOC_Os06g11070, LOC_Os05g26520, LOC_Os10g40200, LOC_Os06g30060, LOC_Os08g09370, LOC_Os05g49760, LOC_Os12g32810, LOC_Os02g43480, LOC_Os09g27570, LOC_Os11g02650, LOC_Os10g34260, LOC_Os05g00992, LOC_Os07g45600, LOC_Os03g46650, LOC_Os08g39980, LOC_Os03g14920, LOC_Os11g02030, LOC_Os12g27335, LOC_Os08g41980, LOC_Os02g36580,
LOC_Os05g50850, LOC_Os03g03650, LOC_Os12g29560, LOC_Os04g45500, LOC_Os06g49690, LOC_Os03g24990, LOC_Os02g18020, LOC_Os08g09630, LOC_Os02g27000, LOC_Os09g25945, LOC_Os01g46932, LOC_Os03g01410, LOC_Os05g17650, LOC_Os04g06429, LOC_Os10g22680, LOC_Os11g04370, LOC_Os07g40880, LOC_Os07g16780, LOC_Os10g27350, LOC_Os05g46890, LOC_Os03g26870, LOC_Os08g25270, LOC_Os08g33470, LOC_Os09g12600, LOC_Os04g51770,
LOC_Os01g32410, LOC_Os10g37190, LOC_Os03g56850, LOC_Os03g20340, LOC_Os04g51580, LOC_Os07g12250, LOC_Os01g56120, LOC_Os10g32150, LOC_Os05g51210, LOC_Os05g28240, LOC_Os04g43870, LOC_Os06g09630, LOC_Os05g08400, LOC_Os03g30050, LOC_Os04g32290, LOC_Os04g49560, LOC_Os03g22360, LOC_Os04g07440, LOC_Os07g28030, LOC_Os02g10010, LOC_Os12g12350, LOC_Os12g26570, LOC_Os04g04670, LOC_Os08g16800, LOC_Os12g13610,
LOC_Os01g28280, LOC_Os10g19970, LOC_Os04g51800, LOC_Os05g03680, LOC_Os01g31890, LOC_Os11g35060, LOC_Os09g04110, LOC_Os12g06110, LOC_Os10g24600, LOC_Os04g22780, LOC_Os04g58390, LOC_Os06g27410, LOC_Os05g34840, LOC_Os01g15510, LOC_Os07g25900, LOC_Os01g62230, LOC_Os02g26280, LOC_Os09g24890, LOC_Os01g24970, LOC_Os05g29930, LOC_Os02g18064, LOC_Os08g39350, LOC_Os02g29880, LOC_Os10g40550, LOC_Os07g39470,
LOC_Os07g17380, LOC_Os02g17700, LOC_Os07g09690, LOC_Os09g09130, LOC_Os08g24700, LOC_Os12g07900, LOC_Os02g09670, LOC_Os09g26930, LOC_Os11g34460, LOC_Os01g14860, LOC_Os02g48560, LOC_Os11g40564, LOC_Os10g42100, LOC_Os06g40420, LOC_Os07g35960, LOC_Os04g51630, LOC_Os09g39850, LOC_Os03g50310, LOC_Os04g46950, LOC_Os06g24730, LOC_Os01g46830, LOC_Os06g13850, LOC_Os02g29190, LOC_Os12g12280, LOC_Os05g16860,
LOC_Os08g35990, LOC_Os02g32430, LOC_Os11g10990, LOC_Os11g45940, LOC_Os02g32380, LOC_Os03g14254, LOC_Os06g37560, LOC_Os08g21770, LOC_Os02g48090, LOC_Os08g16300, LOC_Os08g14450, LOC_Os06g04650, LOC_Os06g22280, LOC_Os04g01674, LOC_Os08g25060, LOC_Os01g37910, LOC_Os04g31130, LOC_Os02g22020, LOC_Os03g55370, LOC_Os06g08390, LOC_Os01g45274, LOC_Os03g07000, LOC_Os03g56250, LOC_Os01g41030, LOC_Os11g02850,
LOC_Os06g12450, LOC_Os06g43890, LOC_Os02g50240, LOC_Os05g35420, LOC_Os02g20990, LOC_Os10g40640, LOC_Os01g66020, LOC_Os08g43230, LOC_Os01g41640, LOC_Os10g41110, LOC_Os07g01150, LOC_Os03g28230, LOC_Os10g41829, LOC_Os07g02192, LOC_Os04g11590, LOC_Os03g52010, LOC_Os07g16660, LOC_Os03g17180, LOC_Os08g22920, LOC_Os02g09140, LOC_Os04g48470, LOC_Os01g51880, LOC_Os11g22890, LOC_Os11g36430, LOC_Os02g26670,
LOC_Os12g15270, LOC_Os05g04120, LOC_Os02g44890, LOC_Os01g36720, LOC_Os02g47810, LOC_Os03g11680, LOC_Os01g36410, LOC_Os10g34980, LOC_Os01g42060, LOC_Os05g27800, LOC_Os01g38500, LOC_Os12g38550, LOC_Os04g22040, LOC_Os12g25480, LOC_Os05g15370, LOC_Os04g43610, LOC_Os04g10780, LOC_Os11g07660, LOC_Os05g12080, LOC_Os04g17910, LOC_Os07g41190, LOC_Os08g34170, LOC_Os12g40550, LOC_Os03g38510, LOC_Os03g29460,
LOC_Os08g11920, LOC_Os10g34320, LOC_Os02g02790, LOC_Os05g31770, LOC_Os08g36490, LOC_Os02g14230, LOC_Os06g02144, LOC_Os08g21810, LOC_Os11g47100, LOC_Os12g22145, LOC_Os01g43500, LOC_Os01g53480, LOC_Os08g26480, LOC_Os04g05080, LOC_Os03g07360, LOC_Os05g01860, LOC_Os02g45650, LOC_Os02g47130, LOC_Os11g15580, LOC_Os02g07250, LOC_Os08g06478, LOC_Os11g04690, LOC_Os08g01270, LOC_Os12g24350, LOC_Os03g31134,
LOC_Os11g11310, CEBIP, LOC_Os05g03870, LOC_Os07g44330, LOC_Os11g45270, LOC_Os06g01200, LOC_Os11g30520, LOC_Os05g28760, LOC_Os06g39880, LOC_Os09g32050, LOC_Os07g47400, LOC_Os04g33880, LOC_Os03g16430, LOC_Os03g56630, LOC_Os09g31050, LOC_Os07g31430, LOC_Os01g20770, LOC_Os01g59265, LOC_Os10g38170, LOC_Os02g17220, LOC_Os08g32680, LOC_Os05g41570, LOC_Os09g25480, LOC_Os04g40750, LOC_Os03g44190,
LOC_Os01g54010, LOC_Os06g06790, LOC_Os03g35510, LOC_Os01g48900, LOC_Os02g13770, LOC_Os05g02490, LOC_Os02g05880, LOC_Os03g28030, LOC_Os05g18540, LOC_Os10g35840, LOC_Os04g31820, LOC_Os12g42650, LOC_Os02g32814, LOC_Os04g55879, LOC_Os03g45519, LOC_Os09g21630, LOC_Os03g38000, LOC_Os01g26150, LOC_Os04g32090, LOC_Os03g27390, LOC_Os10g06670, LOC_Os07g06060, LOC_Os04g30220, LOC_Os07g33270, LOC_Os05g29735,
LOC_Os11g26840, LOC_Os02g32870, LOC_Os01g69870, LOC_Os08g22170, LOC_Os03g05970, LOC_Os12g06700, LOC_Os11g13650, LOC_Os03g01280, LOC_Os03g33990, LOC_Os01g32184, LOC_Os12g35080, LOC_Os08g18070, LOC_Os03g25830, LOC_Os06g31410, LOC_Os04g04340, LOC_Os03g44670, LOC_Os11g04850, LOC_Os01g72049, LOC_Os03g36944, LOC_Os12g35395, LOC_Os01g50960, LOC_Os09g03300, LOC_Os02g47030, LOC_Os03g14290, LOC_Os03g08810,
LOC_Os11g25760, LOC_Os07g13690, LOC_Os02g01280, LOC_Os02g32960, LOC_Os11g37140, LOC_Os03g61810, LOC_Os04g56710, LOC_Os10g30080, LOC_Os10g08840, LOC_Os07g20780, LOC_Os08g02430, LOC_Os02g46810, LOC_Os07g13090, LOC_Os10g05150, LOC_Os03g14580, LOC_Os07g23590, LOC_Os12g23690, LOC_Os01g74430, LOC_Os06g22820, LOC_Os07g18300, LOC_Os07g46740, LOC_Os06g10220, LOC_Os05g50240, LOC_Os11g25530, LOC_Os02g46020,
LOC_Os03g38090, LOC_Os05g48450, LOC_Os01g12990, LOC_Os12g43150, LOC_Os01g59430, LOC_Os07g05740, LOC_Os06g20070, LOC_Os04g30050, LOC_Os09g03260, LOC_Os12g40560, LOC_Os08g20820, LOC_Os08g19030, LOC_Os06g13730, LOC_Os12g40030, LOC_Os10g05720, LOC_Os07g07620, LOC_Os05g04750, LOC_Os03g11600, LOC_Os02g46275, LOC_Os07g33050, LOC_Os03g59670, LOC_Os09g13920, LOC_Os07g04220, LOC_Os02g46370, LOC_Os10g35520,
LOC_Os07g25410, LOC_Os05g08420, LOC_Os09g20110, LOC_Os04g33760, LOC_Os01g29890, LOC_Os05g25930, LOC_Os07g35060, LOC_Os01g51240, LOC_Os10g22039, LOC_Os03g61710, LOC_Os03g40800, LOC_Os07g07709, LOC_Os06g38890, LOC_Os08g03380, LOC_Os12g27110, LOC_Os12g14070, LOC_Os07g41000, LOC_Os08g39610, LOC_Os07g46540, LOC_Os05g26954, LOC_Os09g20660, LOC_Os10g26490, LOC_Os06g39210, LOC_Os12g38795, LOC_Os03g60240,
LOC_Os09g25570, LOC_Os07g38980, LOC_Os01g35660, LOC_Os10g09950, LOC_Os04g21660, LOC_Os03g58590, LOC_Os05g28190, LOC_Os08g03620, LOC_Os02g06570, LOC_Os09g07780, LOC_Os04g36730, LOC_Os06g01670, LOC_Os12g13320, LOC_Os05g39090, LOC_Os06g30110, LOC_Os09g10750, LOC_Os07g20544, LOC_Os12g19660, LOC_Os03g63420, LOC_Os01g62880, LOC_Os02g34560, LOC_Os08g03650, LOC_Os07g06345, LOC_Os06g33790, LOC_Os01g66400,
LOC_Os04g21410, LOC_Os06g06610, LOC_Os06g48230, LOC_Os02g58160, LOC_Os01g33040, LOC_Os03g30200, LOC_Os04g55899, LOC_Os01g74650, LOC_Os08g29470, LOC_Os06g46390, LOC_Os03g37580, LOC_Os02g48460, LOC_Os07g38710, LOC_Os10g19210, LOC_Os09g34170, LOC_Os05g51119, LOC_Os05g04070, LOC_Os10g41340, LOC_Os07g46730, LOC_Os09g25950, LOC_Os10g07440, LOC_Os11g31220, LOC_Os12g37720, LOC_Os07g04740, LOC_Os08g32440,
LOC_Os03g19860, LOC_Os04g52510, LOC_Os06g13970, LOC_Os02g36050, LOC_Os12g10990, LOC_Os06g19430, LOC_Os01g33830, LOC_Os10g18180, LOC_Os10g29930, LOC_Os01g62584, LOC_Os07g08070, LOC_Os05g18070, LOC_Os01g71950, LOC_Os03g12414, LOC_Os07g48830, LOC_Os09g20920, LOC_Os03g19270, LOC_Os02g48590, LOC_Os02g17930, LOC_Os01g68950, LOC_Os09g32700, LOC_Os11g19680, LOC_Os01g41740, LOC_Os02g43490, LOC_Os03g49730,
LOC_Os02g08100, LOC_Os03g38860, LOC_Os06g15330, LOC_Os12g03990, LOC_Os05g37810, LOC_Os07g04380, LOC_Os08g01660, LOC_Os02g52340, LOC_Os03g12815, LOC_Os04g40870, LOC_Os10g37780, LOC_Os04g55180, LOC_Os07g46620, LOC_Os09g23334, LOC_Os06g15360, LOC_Os11g12290, LOC_Os05g34020, LOC_Os01g18980, LOC_Os07g46000, LOC_Os01g40570, LOC_Os02g22410, LOC_Os10g20139, LOC_Os05g38290, LOC_Os12g41370, LOC_Os10g40555,
LOC_Os03g05890, LOC_Os06g48950, LOC_Os11g17060, LOC_Os10g27470, LOC_Os01g32330, LOC_Os05g08200, LOC_Os01g09670, LOC_Os05g42210, LOC_Os11g34640, LOC_Os09g19580, LOC_Os11g34720, LOC_Os10g16800, LOC_Os03g50540, LOC_Os01g11020, LOC_Os06g22690, LOC_Os11g34305, LOC_Os06g40430, LOC_Os04g14730, LOC_Os03g52794, LOC_Os10g41180, LOC_Os11g05810, LOC_Os10g29320, LOC_Os01g23520, LOC_Os06g16280, LOC_Os11g42350,
LOC_Os06g03970, LOC_Os04g49840, LOC_Os07g20740, LOC_Os08g19960, LOC_Os08g34210, LOC_Os05g38010, LOC_Os12g05980, LOC_Os07g28644, LOC_Os01g40330, LOC_Os04g32010, LOC_Os03g28050, RPL7A-1, LOC_Os06g31720, LOC_Os01g09090, LOC_Os07g37140, LOC_Os02g18150, LOC_Os01g07370, LOC_Os03g15130, LOC_Os03g30680, LOC_Os10g11400, LOC_Os01g22720, LOC_Os02g43330, LOC_Os10g36760, LOC_Os12g35680, LOC_Os08g02130,
LOC_Os02g30330, LOC_Os05g50840, LOC_Os09g34100, LOC_Os06g29800, LOC_Os10g24350, LOC_Os08g02590, LOC_Os03g48380, LOC_Os03g27920, LOC_Os08g32900, LOC_Os07g47100, LOC_Os03g07720, LOC_Os07g05610, LOC_Os06g03600, LOC_Os01g01510, LOC_Os07g40404, LOC_Os09g26390, LOC_Os05g16250, LOC_Os07g22180, LOC_Os04g54840, LOC_Os04g40290, LOC_Os12g34500, LOC_Os09g33980, LOC_Os06g45330, LOC_Os07g07550, LOC_Os12g42580,
LOC_Os06g19780, LOC_Os03g18580, LOC_Os12g09390, LOC_Os04g13250, LOC_Os11g26290, LOC_Os02g14800, LOC_Os04g22390, LOC_Os01g28590, LOC_Os07g07340, LOC_Os02g48670, LOC_Os08g28930, LOC_Os03g31120, LOC_Os01g57140, LOC_Os11g19690, LOC_Os02g35010, LOC_Os11g28340, LOC_Os01g46910, LOC_Os12g02520, LOC_Os02g45640, LOC_Os04g47190, LOC_Os07g07000, LOC_Os05g35700, LOC_Os01g65970, LOC_Os02g33270, LOC_Os06g41170,
LOC_Os07g16470, LOC_Os09g32250, LOC_Os01g37800, LOC_Os03g08800, LOC_Os01g16960, LOC_Os02g28130, LOC_Os06g02690, LOC_Os05g17020, LOC_Os12g32600, LOC_Os01g34810, LOC_Os05g31050, LOC_Os11g16390, LOC_Os10g10890, LOC_Os01g24240, LOC_Os01g72660, LOC_Os03g10170, LOC_Os06g42020, LOC_Os04g40490, LOC_Os01g08470, LOC_Os12g35550, LOC_Os02g49690, LOC_Os11g20050, LOC_Os06g42550, LOC_Os03g14100, LOC_Os05g39910,
LOC_Os05g17890, LOC_Os12g41180, LOC_Os11g10100, LOC_Os03g48660, LOC_Os09g36670, LOC_Os01g66350, LOC_Os01g55700, LOC_Os05g34950, LOC_Os01g54360, LOC_Os08g09850, LOC_Os06g06120, LOC_Os04g10760, LOC_Os04g40330, LOC_Os05g10850, LOC_Os09g11240, LOC_Os12g41990, LOC_Os08g33370, LOC_Os12g30380, LOC_Os08g38060, LOC_Os09g01670, LOC_Os02g07900, LOC_Os01g73570, LOC_Os06g42070, LOC_Os08g14570, LOC_Os06g22260,
LOC_Os10g27260, LOC_Os07g26450, LOC_Os01g56170, LOC_Os10g06500, LOC_Os06g43700, LOC_Os08g33120, LOC_Os03g15120, LOC_Os03g15260, LOC_Os02g05050, LOC_Os09g28860, LOC_Os07g35290, LOC_Os09g17730, LOC_Os07g32412, LOC_Os11g09820, LOC_Os05g45570, LOC_Os01g06390, LOC_Os09g35600, LOC_Os11g34020, LOC_Os10g27460, LOC_Os10g37970, LOC_Os02g29180, LOC_Os04g34340, LOC_Os03g03490, LOC_Os03g05080, LOC_Os08g03560,
LOC_Os05g48480, LOC_Os04g04230, LOC_Os06g08980, LOC_Os04g32140, LOC_Os12g40980, LOC_Os06g10760, LOC_Os11g34140, LOC_Os01g62860, LOC_Os03g50760, LOC_Os05g08440, LOC_Os06g12070, LOC_Os02g55430, LOC_Os07g29950, LOC_Os11g43600, LOC_Os04g49954, LOC_Os11g11610, LOC_Os02g57380, LOC_Os04g16140, LOC_Os12g15610, LOC_Os07g03240, LOC_Os07g36730, LOC_Os02g50840, LOC_Os08g40970, LOC_Os12g29480, LOC_Os07g05410,
LOC_Os09g24640, LOC_Os05g11550, LOC_Os06g31300, LOC_Os03g51620, LOC_Os01g25890, LOC_Os01g61430, LOC_Os05g42110, LOC_Os08g40190, LOC_Os04g30720, LOC_Os05g08830, LOC_Os10g17370, LOC_Os08g37605, LOC_Os03g25950, LOC_Os07g05510, LOC_Os11g14400, LOC_Os06g48650, LOC_Os02g18490, LOC_Os02g47320, LOC_Os07g43170, LOC_Os08g11620, LOC_Os05g05900, LOC_Os12g38540, LOC_Os01g45370, LOC_Os03g61990, LOC_Os07g26000,
LOC_Os11g37560, LOC_Os02g30490, LOC_Os07g29240, LOC_Os07g16820, LOC_Os02g16400, LOC_Os05g32090, LOC_Os06g04800, LOC_Os02g01080, LOC_Os01g60040, LOC_Os04g17280, LOC_Os01g22380, LOC_Os09g25470, LOC_Os03g31770, LOC_Os01g57324, LOC_Os07g43020, LOC_Os06g15060, LOC_Os10g34520, LOC_Os10g32100, LOC_Os10g41120, LOC_Os03g49000, LOC_Os12g40770, LOC_Os01g36610, LOC_Os07g42470, LOC_Os12g39840, LOC_Os02g29530,
LOC_Os08g38820, LOC_Os08g05090, LOC_Os05g44300, LOC_Os04g33230, LOC_Os05g09000, LOC_Os06g41550, LOC_Os05g39300, LOC_Os05g45470, LOC_Os04g24160, LOC_Os12g41620, LOC_Os02g28840, LOC_Os12g02620, LOC_Os06g37980, LOC_Os03g50810, LOC_Os07g41180, LOC_Os04g02110, LOC_Os06g12030, LOC_Os11g34080, LOC_Os01g33000, LOC_Os12g34470, LOC_Os01g47760, LOC_Os08g22660, LOC_Os04g46960, LOC_Os10g41650, LOC_Os03g44150,
LOC_Os06g42040, LOC_Os02g05260, LOC_Os06g39380, LOC_Os08g04160, LOC_Os05g38020, LOC_Os07g32050, LOC_Os01g16650, LOC_Os10g27320, LOC_Os03g29360, LOC_Os05g45720, LOC_Os12g23530, LOC_Os02g14530, LOC_Os01g68030, LOC_Os06g47120, LOC_Os07g31300, LOC_Os12g06600, LOC_Os01g10180, GA20OX3, LOC_Os04g33690, LOC_Os05g42240, LOC_Os07g27610, LOC_Os12g07200, LOC_Os07g08480, LOC_Os08g43040, LOC_Os09g27330,
LOC_Os01g37090, LOC_Os10g03770, LOC_Os07g49090, LOC_Os07g06490, LOC_Os03g17530, LOC_Os08g09270, LOC_Os01g11770, LOC_Os08g23240, LOC_Os11g14610, LOC_Os10g32444, LOC_Os12g28500, LOC_Os05g11090, LOC_Os03g14790, LOC_Os05g33660, LOC_Os03g08260, LOC_Os10g27050, LOC_Os10g11954, LOC_Os01g08510, LOC_Os09g08000, LOC_Os01g06360, LOC_Os06g31400, LOC_Os04g39410, LOC_Os12g43790, LOC_Os01g69920, LOC_Os10g34540,
LOC_Os12g40510, LOC_Os03g33140, LOC_Os02g01820, LOC_Os06g47770, LOC_Os04g39890, LOC_Os06g43990, LOC_Os08g02690, LOC_Os09g23650, LOC_Os11g02510, LOC_Os02g06340, LOC_Os06g17500, LOC_Os04g49620, LOC_Os12g24030, LOC_Os03g19970, LOC_Os06g16810, LOC_Os06g46230, LOC_Os12g23210, LOC_Os01g15300, LOC_Os11g22500, LOC_Os03g46440, LOC_Os02g15280, LOC_Os06g46580, LOC_Os01g21510, LOC_Os11g02660, LOC_Os02g25580,
LOC_Os04g49050, LOC_Os07g37420, LOC_Os12g31450, LOC_Os12g35570, LOC_Os03g35490, LOC_Os03g14170, LOC_Os07g18960, LOC_Os04g06860, LOC_Os05g07730, LOC_Os02g10850, LOC_Os09g14550, LOC_Os01g65750, LOC_Os02g36570, LOC_Os08g41350, LOC_Os06g49730, LOC_Os02g52620, LOC_Os05g11600, LOC_Os10g01770, LOC_Os01g12180, LOC_Os06g02540, LOC_Os12g07180, LOC_Os01g38640, LOC_Os04g08630, LOC_Os02g27900, LOC_Os04g24200,
LOC_Os03g19830, LOC_Os02g26814, LOC_Os05g30140, LOC_Os01g06350, LOC_Os05g48690, LOC_Os03g59710, LOC_Os03g18090, LOC_Os12g32580, LOC_Os08g24530, LOC_Os06g10580, LOC_Os04g44270, LOC_Os12g39340, LOC_Os07g26290, LOC_Os08g15430, LOC_Os06g30850, LOC_Os03g22650, LOC_Os12g16670, LOC_Os07g46700, LOC_Os05g34310, LOC_Os06g25830, LOC_Os12g30000, LOC_Os02g28590, LOC_Os01g16180, LOC_Os09g12540, LOC_Os07g36100,
LOC_Os06g13060, LOC_Os04g04660, LOC_Os12g03860, LOC_Os05g44100, LOC_Os10g32140, LOC_Os04g31470, LOC_Os03g15040, LOC_Os02g20150, LOC_Os02g14470, LOC_Os04g23550, LOC_Os08g11960, LOC_Os11g47740, LOC_Os06g44140, LOC_Os08g40710, LOC_Os02g36180, LOC_Os01g10940, LOC_Os03g37260, LOC_Os07g14090, LOC_Os07g16170, LOC_Os02g56340, LOC_Os04g58340, LOC_Os08g12080, LOC_Os10g10175, LOC_Os03g22790, LOC_Os02g08540
